Organism: Takifugu flavidus. Proteins placed by automatic annotation (unreviewed entries).

Member: triacylglycerol lipase (EC 3.1.1.3); hormone-sensitive lipase (EC 3.1.1.79). Genes: D4764_21G0007240 (A0A5C6NE86)
  a triacylglycerol + H2O = a diacylglycerol + a fatty acid + H(+) [RHEA:12044]
  1-(9Z-octadecenoyl)-glycerol + H2O = glycerol + (9Z)-octadecenoate + H(+) [RHEA:38487]
  1,2,3-tri-(9Z-octadecenoyl)-glycerol + H2O = di-(9Z)-octadecenoylglycerol + (9Z)-octadecenoate + H(+) [RHEA:38575]
  1,2-di-(9Z-octadecenoyl)-glycerol + (9Z)-octadecenoate + H(+) = 1,2,3-tri-(9Z-octadecenoyl)-glycerol + H2O [RHEA:38379]
  2-(9Z-octadecenoyl)-glycerol + H2O = glycerol + (9Z)-octadecenoate + H(+) [RHEA:38491]
  2-(5Z,8Z,11Z,14Z-eicosatetraenoyl)-glycerol + H2O = glycerol + (5Z,8Z,11Z,14Z)-eicosatetraenoate + H(+) [RHEA:26132]
  a monoacylglycerol + H2O = glycerol + a fatty acid + H(+) [RHEA:15245]
  1-O-hexadecyl-2-acetyl-sn-glycerol + H2O = 1-O-hexadecyl-sn-glycerol + acetate + H(+) [RHEA:38563]
  a diacylglycerol + H2O = a monoacylglycerol + a fatty acid + H(+) [RHEA:32731]
  1,2-di-(9Z-octadecenoyl)-sn-glycerol + H2O = (9Z-octadecenoyl)-glycerol + (9Z)-octadecenoate + H(+) [RHEA:39935]
  1,2-di-(9Z-octadecenoyl)-glycerol + H2O = (9Z-octadecenoyl)-glycerol + (9Z)-octadecenoate + H(+) [RHEA:38455]
  2,3-di-(9Z)-octadecenoyl-sn-glycerol + H2O = 2-(9Z-octadecenoyl)-glycerol + (9Z)-octadecenoate + H(+) [RHEA:38383]
  1,2-di-(9Z-octadecenoyl)-glycerol + H2O = 2-(9Z-octadecenoyl)-glycerol + (9Z)-octadecenoate + H(+) [RHEA:38659]
  all-trans-retinyl hexadecanoate + H2O = all-trans-retinol + hexadecanoate + H(+) [RHEA:13933]
  cholesteryl (9Z-octadecenoate) + H2O = cholesterol + (9Z)-octadecenoate + H(+) [RHEA:33875]
  1,3-di-(9Z-octadecenoyl)-glycerol + H2O = 1-(9Z-octadecenoyl)-glycerol + (9Z)-octadecenoate + H(+) [RHEA:39939]

Pathway: triacylglycerol degradation (glycerolipid metabolism) in Takifugu flavidus.
